Chorismate biosynthesis in Nocardioides zhouii

Class: Metabolic intermediate biosynthesis. Proteins placed by automatic annotation (unreviewed entries).

Sub-pathway: chorismate from D-erythrose 4-phosphate and phosphoenolpyruvate
Step 1 of 7: 3-deoxy-7-phosphoheptulonate synthase (EC 2.5.1.54). Genes: EUA94_18950 (A0A4Q2SN67)
  D-erythrose 4-phosphate + phosphoenolpyruvate + H2O = 7-phospho-2-dehydro-3-deoxy-D-arabino-heptonate + phosphate [RHEA:14717]
Step 2 of 7: 3-dehydroquinate synthase (EC 4.2.3.4). Genes: aroB (EUA94_04275, A0A4Q2T4T4)
  7-phospho-2-dehydro-3-deoxy-D-arabino-heptonate = 3-dehydroquinate + phosphate [RHEA:21968]
Step 3 of 7: 3-dehydroquinate dehydratase (EC 4.2.1.10). Genes: aroQ (EUA94_04265, A0A4Q2T6R7)
  3-dehydroquinate = 3-dehydroshikimate + H2O [RHEA:21096]
Step 5 of 7: shikimate kinase (EC 2.7.1.71). Genes: aroK (EUA94_04280, A0A4Q2T6Z0)
  shikimate + ATP = 3-phosphoshikimate + ADP + H(+) [RHEA:13121]
Step 6 of 7: 3-phosphoshikimate 1-carboxyvinyltransferase (EC 2.5.1.19). Genes: aroA (EUA94_01260, A0A4Q2TBX9)
  3-phosphoshikimate + phosphoenolpyruvate = 5-O-(1-carboxyvinyl)-3-phosphoshikimate + phosphate [RHEA:21256]
Step 7 of 7: chorismate synthase (EC 4.2.3.5). Genes: aroC (EUA94_04285, A0A4Q2T4V7)
  5-O-(1-carboxyvinyl)-3-phosphoshikimate = chorismate + phosphate [RHEA:21020]
